Pentose phosphate pathway in Fuscovulum blasticum DSM 2131

Class: Carbohydrate degradation. Proteins placed by automatic annotation (unreviewed entries).

Sub-pathway: D-ribose 5-phosphate from D-ribulose 5-phosphate (non-oxidative stage)
Step 1 of 1: ribose-5-phosphate isomerase (EC 5.3.1.6). Genes: rpiA (C5F44_03350, A0A2T4JDT0)
  aldehydo-D-ribose 5-phosphate = D-ribulose 5-phosphate [RHEA:14657]

Sub-pathway: D-glyceraldehyde 3-phosphate and beta-D-fructose 6-phosphate from D-ribose 5-phosphate and D-xylulose 5-phosphate (non-oxidative stage)
Step 2 of 3: transaldolase (EC 2.2.1.2). Genes: fsa (C5F44_04955, A0A2T4JCY8)
  D-sedoheptulose 7-phosphate + D-glyceraldehyde 3-phosphate = D-erythrose 4-phosphate + beta-D-fructose 6-phosphate [RHEA:17053]

Sub-pathway: D-ribulose 5-phosphate from D-glucose 6-phosphate (oxidative stage)
Step 1 of 3: glucose-6-phosphate dehydrogenase (NADP(+)) (EC 1.1.1.49); glucose-6-phosphate dehydrogenase [NAD(P)(+)] (EC 1.1.1.363). Genes: zwf (C5F44_16685, A0A2T4J4L8)
  D-glucose 6-phosphate + NADP(+) = 6-phospho-D-glucono-1,5-lactone + NADPH + H(+) [RHEA:15841]
Step 2 of 3: 6-phosphogluconolactonase (EC 3.1.1.31). Genes: pgl (C5F44_16680, A0A2T4J4J0)
  6-phospho-D-glucono-1,5-lactone + H2O = 6-phospho-D-gluconate + H(+) [RHEA:12556]
